Vesicle trafficking > endocytic trafficking
Spirodela polyrhiza, MapMan bin assignment (MapMan store resource 545)

Identifier: 22.3
Parent bin: Vesicle trafficking
Child terms with annotated genes: Vesicle trafficking > endocytic trafficking > ESCRT-mediated sorting (33); Vesicle trafficking > endocytic trafficking > ubiquitylated cargo adaptation (10); Vesicle trafficking > endocytic trafficking > endocytic recycling (1); Vesicle trafficking > endocytic trafficking > clathrin-independent machinery (3)

Vesicle trafficking > endocytic trafficking > ESCRT-mediated sorting (33):
- spipo10g0012100
- spipo10g0027400
- spipo10g0050800
- spipo11g0054900
- spipo13g0006400
- spipo13g0049000
- spipo14g0013900
- spipo16g0025200
- spipo16g0045900
- spipo17g0033300
- spipo17g0048900
- spipo19g0035700
- spipo1g0012000
- spipo1g0029400
- spipo1g0068100
- spipo1g0075000
- spipo1g0117500
- spipo20g0016000
- spipo20g0033100
- spipo21g0029700
- spipo22g0020900
- spipo31g0004200
- spipo3g0011000
- spipo3g0098900
- spipo5g0037800
- spipo5g0040600
- spipo5g0046900
- spipo6g0043700
- spipo7g0023300
- spipo7g0028400
- spipo8g0015400
- spipo8g0070100
- spipo9g0035300

Vesicle trafficking > endocytic trafficking > ubiquitylated cargo adaptation (10):
spipo1g0019900, spipo11g0064300, spipo5g0066900, spipo17g0044600, spipo4g0071500, spipo3g0000400, spipo3g0026700, spipo0g0070800, spipo26g0003800, spipo8g0066500

Vesicle trafficking > endocytic trafficking > endocytic recycling (1):
spipo5g0028000

Vesicle trafficking > endocytic trafficking > clathrin-independent machinery (3):
spipo11g0011900, spipo11g0012000, spipo11g0012100
